L-cysteine biosynthesis in Thiemannella venezuelensis

Class: Amino-acid biosynthesis. Proteins placed by automatic annotation (unreviewed entries).

Sub-pathway: L-cysteine from L-homocysteine and L-serine
Step 1 of 2: cystathionine beta-synthase (EC 4.2.1.22). Genes: FHS22_002022 (A0A841D2L6)
  L-homocysteine + L-serine = L,L-cystathionine + H2O [RHEA:10112]
